Organism: Pseudomonas frederiksbergensis. Proteins placed by automatic annotation (unreviewed entries).

Sub-pathway: glutathione from L-cysteine and L-glutamate
Step 1 of 2: glutamate--cysteine ligase (EC 6.3.2.2). Genes: gshA (BLL42_12670, A0A1J0EKP9), gshA (BK666_29710, A0A423JKJ1)
  L-cysteine + L-glutamate + ATP = gamma-L-glutamyl-L-cysteine + ADP + phosphate + H(+) [RHEA:13285]
Step 2 of 2: glutathione synthase (EC 6.3.2.3). Genes: gshB (BLL42_15705, A0A1J0ELW3), gshB (BK666_26405, A0A423JR99)
  gamma-L-glutamyl-L-cysteine + glycine + ATP = glutathione + ADP + phosphate + H(+) [RHEA:13557]

Pathway: glutathione biosynthesis (sulfur metabolism) in Pseudomonas frederiksbergensis.
